Aeromonas_bestiarum_S14_bc14_testmultiplegenomes (TheMEMOLab/SalmonMicrobialGenomeAtlas_SMGA): Glycerophospholipid metabolism
Organism: Aeromonas bestiarum
5 reactions and 5 genes.
The model file names no subsystems; reactions are grouped by the subsystem or pathway that their identifiers have in BiGG, VMH, KEGG or MetaCyc, so a group may be only a fragment of its pathway.

reaction | equation | compartment | EC | gene rule | PMID
sn Glycero 3 phosphocholine glycerophosphohydrolase | H2O + Sn-Glycero-3-phosphocholine -> H+ + Glycerol 3-phosphate + Choline | cytosol | 3.1.4.2, 3.1.4.46 | Aeromonas_bestiarum_S14_bc14__testmultiplegenomes.RAST.CDS.3938 | -
sn Glycerol 3 phosphate NAD plus 2 oxidoreductase | NAD+ + Glycerol 3-phosphate <-> H+ + NADH + Dihydroxyacetone phosphate | cytosol | 1.1.1.8, 1.1.1.94 | Aeromonas_bestiarum_S14_bc14__testmultiplegenomes.RAST.CDS.793 | -
sn Glycerol 3 phosphate NADP plus 2 oxidoreductase | NADP+ + Glycerol 3-phosphate <-> H+ + NADPH + Dihydroxyacetone phosphate | cytosol | 1.1.1.94 | Aeromonas_bestiarum_S14_bc14__testmultiplegenomes.RAST.CDS.793 | -
sn Glycerol 3 phosphate acceptor 2 oxidoreductase | H+ + FAD + Glycerol 3-phosphate <-> FADH2 + Dihydroxyacetone phosphate | cytosol | 1.1.5.3, 1.1.99.5 | Aeromonas_bestiarum_S14_bc14__testmultiplegenomes.RAST.CDS.3046 or Aeromonas_bestiarum_S14_bc14__testmultiplegenomes.RAST.CDS.3047 or Aeromonas_bestiarum_S14_bc14__testmultiplegenomes.RAST.CDS.2320 | -
sn Glycero 3 phosphoethanolamine glycerophosphohydrolase | H2O + Sn-Glycero-3-phosphoethanolamine -> H+ + Glycerol 3-phosphate + Ethanolamine | cytosol | 3.1.4.2, 3.1.4.46 | Aeromonas_bestiarum_S14_bc14__testmultiplegenomes.RAST.CDS.3938 | -

Genes: Aeromonas_bestiarum_S14_bc14__testmultiplegenomes.RAST.CDS.793, Aeromonas_bestiarum_S14_bc14__testmultiplegenomes.RAST.CDS.3046, Aeromonas_bestiarum_S14_bc14__testmultiplegenomes.RAST.CDS.3047, Aeromonas_bestiarum_S14_bc14__testmultiplegenomes.RAST.CDS.2320, Aeromonas_bestiarum_S14_bc14__testmultiplegenomes.RAST.CDS.3938